Pathway: Histidine metabolism - Gemmobacter fulvus
KEGG pathway gfu00340
Organism: Gemmobacter fulvus (Prokaryotes > Bacteria > Alphaproteobacteria > Gemmobacter)
Projected from a reference pathway through KEGG orthologs, so not all of it need apply to this organism.
Class: Metabolism > Amino acid metabolism

Histidine degradation, histidine => N-formiminoglutamate => glutamate (module M00045, complete in this genome):
(1) L-Histidine => Urocanate. L-Histidine <=> Urocanate + Ammonia (R01168, EC 4.3.1.3). Catalysed by histidine ammonia-lyase: hutH (KM031_18895).
(2) Urocanate => 4-Imidazolone-5-propanoate. 4-Imidazolone-5-propanoate <=> Urocanate + H2O (R02914, EC 4.2.1.49). Catalysed by urocanate hydratase: KM031_18905.
(3) 4-Imidazolone-5-propanoate => N-Formimino-L-glutamate. 4-Imidazolone-5-propanoate + H2O <=> N-Formimino-L-glutamate (R02288, EC 3.5.2.7). Catalysed by imidazolonepropionase: hutI (KM031_18890).
(4) N-Formimino-L-glutamate => N-Formyl-L-glutamate. N-Formimino-L-glutamate + H2O <=> N-Formyl-L-glutamate + Ammonia (R02286, EC 3.5.3.13). Catalysed by formimidoylglutamate deiminase: KM031_18885.
(5) N-Formyl-L-glutamate => L-Glutamate. N-Formyl-L-glutamate + H2O <=> Formate + L-Glutamate (R00525, EC 3.5.1.68). Catalysed by N-formylglutamate deformylase: hutG (KM031_18900).

Histidine biosynthesis, PRPP => histidine (module M00026, partly present):
(1) 5-Phospho-alpha-D-ribose 1-diphosphate <=> 1-(5-Phospho-D-ribosyl)-ATP. 1-(5-Phospho-D-ribosyl)-ATP + Diphosphate <=> ATP + 5-Phospho-alpha-D-ribose 1-diphosphate (R01071, EC 2.4.2.17). Catalysed by ATP phosphoribosyltransferase: KM031_07925; ATP phosphoribosyltransferase regulatory subunit: KM031_07920.
(2) 1-(5-Phospho-D-ribosyl)-ATP => Phosphoribosyl-AMP. 1-(5-Phospho-D-ribosyl)-ATP + H2O <=> Phosphoribosyl-AMP + Diphosphate (R04035, EC 3.6.1.31). Catalysed by phosphoribosyl-ATP pyrophosphohydrolase: KM031_04920.
(3) Phosphoribosyl-AMP => 5-(5-Phospho-D-ribosylaminoformimino)-1-(5-phosphoribosyl)-imidazole-4-carboxamide. Phosphoribosyl-AMP + H2O <=> 5-(5-Phospho-D-ribosylaminoformimino)-1-(5-phosphoribosyl)-imidazole-4-carboxamide (R04037, EC 3.5.4.19). Catalysed by phosphoribosyl-AMP cyclohydrolase: hisI (KM031_02510).
(4) 5-(5-Phospho-D-ribosylaminoformimino)-1-(5-phosphoribosyl)-imidazole-4-carboxamide <=> N-(5'-Phospho-D-1'-ribulosylformimino)-5-amino-1-(5''-phospho-D-ribosyl)-4-imidazolecarboxamide (R04640, EC 5.3.1.16). Catalysed by phosphoribosylformimino-5-aminoimidazole carboxamide ribotide isomerase: hisA (KM031_04910).
(5) N-(5'-Phospho-D-1'-ribulosylformimino)-5-amino-1-(5''-phospho-D-ribosyl)-4-imidazolecarboxamide => D-erythro-1-(Imidazol-4-yl)glycerol 3-phosphate. N-(5'-Phospho-D-1'-ribulosylformimino)-5-amino-1-(5''-phospho-D-ribosyl)-4-imidazolecarboxamide + L-Glutamine <=> D-erythro-1-(Imidazol-4-yl)glycerol 3-phosphate + 1-(5'-Phosphoribosyl)-5-amino-4-imidazolecarboxamide + L-Glutamate (R04558, EC 4.3.2.10). Catalysed by imidazole glycerol-phosphate synthase subunit HisF: hisF (KM031_04915); imidazole glycerol-phosphate synthase subunit HisH: hisH (KM031_04895).
(6) D-erythro-1-(Imidazol-4-yl)glycerol 3-phosphate => 3-(Imidazol-4-yl)-2-oxopropyl phosphate. D-erythro-1-(Imidazol-4-yl)glycerol 3-phosphate <=> 3-(Imidazol-4-yl)-2-oxopropyl phosphate + H2O (R03457, EC 4.2.1.19). Catalysed by imidazoleglycerol-phosphate dehydratase: hisB (KM031_04890).
(7) 3-(Imidazol-4-yl)-2-oxopropyl phosphate <=> L-Histidinol phosphate. L-Histidinol phosphate + 2-Oxoglutarate <=> 3-(Imidazol-4-yl)-2-oxopropyl phosphate + L-Glutamate (R03243, EC 2.6.1.9). Catalysed by histidinol-phosphate aminotransferase: KM031_14175, KM031_14370, hisC (KM031_19020).
(8) L-Histidinol phosphate => L-Histidinol. Reaction R03013. No gene is listed for this step.
(9) L-Histidinol => L-Histidinal. L-Histidinol + NAD+ <=> L-Histidinal + NADH + H+ (R03012, EC 1.1.1.23). Catalysed by histidinol dehydrogenase: hisD (KM031_12445).
(10) L-Histidinal => L-Histidine. L-Histidinal + H2O + NAD+ <=> L-Histidine + NADH + H+ (R01163, EC 1.1.1.23). Catalysed by histidinol dehydrogenase: hisD.

Further reactions:
L-Glutamate + L-Cysteine => gamma-L-Glutamyl-L-cysteine. ATP + L-Glutamate + L-Cysteine <=> ADP + Orthophosphate + gamma-L-Glutamyl-L-cysteine (R00894, EC 6.3.2.2). Catalysed by glutamate---cysteine ligase: KM031_06205.
Imidazole-4-acetaldehyde => Imidazole-4-acetate. Imidazole-4-acetaldehyde + NAD+ + H2O <=> Imidazole-4-acetate + NADH + H+ (R04065, EC 1.2.1.3). Catalysed by aldehyde dehydrogenase (NAD+): KM031_00525, KM031_08235, KM031_13045, KM031_13850, KM031_19360.
N-Methylhistamine => Methylimidazole acetaldehyde. N-Methylhistamine + H2O + Oxygen <=> Methylimidazole acetaldehyde + Ammonia + Hydrogen peroxide (R04674, EC 1.4.3.4). Catalysed by monoamine oxidase: KM031_06290.

Modules complete in this genome:
Histidine degradation, histidine => N-formiminoglutamate => glutamate (M00045)
